One subsystem of 319942.14 (emmamglass/ProbioticsAndWomensHealth), a genome-scale metabolic model of Staphylococcus croceilyticus: 13 reactions and 11 genes.
The model file names no subsystems; reactions are grouped by the subsystem or pathway that their identifiers have in BiGG, VMH, KEGG or MetaCyc, so a group may be only a fragment of its pathway.
The model names genes by KEGG entries, such as rum:CK1_06990. These are probably homologs, not this organism's own genes.

reaction | equation | compartment | EC | gene rule | PMID
5-Formyltetrahydrofolate Cyclo-Ligase | 5-Formyltetrahydrofolate + ATP -> 5-10-Methenyltetrahydrofolate + ADP + Phosphate | cytosol | 6.3.3.2 | rum:CK1_06990 or sha:SH1366 | -
N2-Formyl-N1-(5-phospho-D-ribosyl)glycinamide formyltransferase | 2 H+ + Tetrahydrofolate + N-Formyl-GAR <-> H2O + 5-10-Methenyltetrahydrofolate + GAR | cytosol | 2.1.2.2 | slg:SLGD_01802 | -
Methenyltetrahydrofolate Cyclohydrolase | H+ + 10-Formyltetrahydrofolate <-> H2O + 5-10-Methenyltetrahydrofolate | cytosol | 3.5.4.9 | shh:ShL2_01763 | -
Methylenetetrahydrofolate Dehydrogenase (Nadp+) | NADPH + 5-10-Methenyltetrahydrofolate <-> NADP + 5-10-Methylenetetrahydrofolate | cytosol | 1.5.1.5 | shh:ShL2_01763 | -
RXN-6321 | H+ + 5-Formyltetrahydrofolate -> H2O + 5-10-Methenyltetrahydrofolate | cytosol | 2.1.2.10 | sha:SH1379 | -
5,6,7,8-Tetrahydrofolate:Nadp+ Oxidoreductase | Folate + 2 NADPH + 2 H+ <-> 2 NADP + Tetrahydrofolate | cytosol | 1.5.1.3 | sha:SH1480 | -
5,6,7,8-tetrahydrofolate:NADP+ oxidoreductase | NADP + Tetrahydrofolate <-> NADPH + H+ + Dihydrofolate | cytosol | 1.5.1.3 | sha:SH1480 | -
Dihydrofolate:NAD+ oxidoreductase | Dihydrofolate + NAD <-> NADH + H+ + Folate | cytosol | 1.5.1.3 | sha:SH1480 | -
5,6,7,8-Tetrahydrofolate:NAD+ oxidoreductase | 2 NAD + Tetrahydrofolate <-> 2 NADH + 2 H+ + Folate | cytosol | 1.5.1.3 | sha:SH1480 | -
Dihydrofolate:NADP+ oxidoreductase | NADP + Dihydrofolate <-> NADPH + H+ + Folate | cytosol | 1.5.1.3 | sha:SH1480 | -
5,6,7,8-Tetrahydrofolate:NAD+ oxidoreductase | NADH + H+ + Dihydrofolate <-> NAD + Tetrahydrofolate | cytosol | 1.5.1.3 | sha:SH1480 | -
Formate--Tetrahydrofolate Ligase | ATP + Formate + Tetrahydrofolate <-> 10-Formyltetrahydrofolate + ADP + Phosphate | cytosol | 6.3.4.3 | sha:SH1190 or asac:ATHSA_0965 | -
10-Formyltetrahydrofolate:L-methionyl-tRNA N-formyltransferase | L-Methionyl-tRNA + 10-Formyltetrahydrofolate <-> N-Formylmethionyl-tRNA + H+ + Tetrahydrofolate | cytosol | 2.1.2.9 | thep:DYI95_004580 or scap:AYP1020_0522 or eat:EAT1b_2867 | -

Genes: sha:SH1480, sha:SH1190, asac:ATHSA_0965, rum:CK1_06990, sha:SH1366, thep:DYI95_004580, scap:AYP1020_0522, eat:EAT1b_2867, sha:SH1379, slg:SLGD_01802, shh:ShL2_01763

Subsystem: One carbon pool by folate